Organism: Gordonia aichiensis NBRC 108223. Proteins placed by automatic annotation (unreviewed entries).

Sub-pathway: glycine from L-serine
Step 1 of 1: glycine hydroxymethyltransferase (EC 2.1.2.1). Genes: glyA (GOACH_10_00360, L7KMZ9)
  (6R)-5,10-methylene-5,6,7,8-tetrahydrofolate + glycine + H2O = (6S)-5,6,7,8-tetrahydrofolate + L-serine [RHEA:15481]

Pathway: glycine biosynthesis (amino-acid biosynthesis) in Gordonia aichiensis NBRC 108223.
